Organism: Mycolicibacterium brisbanense. Proteins placed by automatic annotation (unreviewed entries).

Sub-pathway: L-glutamate 5-semialdehyde from L-glutamate
Step 1 of 2: glutamate 5-kinase (EC 2.7.2.11). Genes: proB (RMCB_0145, A0A100VU28)
  L-glutamate + ATP = L-glutamyl 5-phosphate + ADP [RHEA:14877]
Step 2 of 2: glutamate-5-semialdehyde dehydrogenase (EC 1.2.1.41). Genes: proA (RMCB_0157, A0A100VUJ6)
  L-glutamate 5-semialdehyde + phosphate + NADP(+) = L-glutamyl 5-phosphate + NADPH + H(+) [RHEA:19541]

Sub-pathway: L-proline from L-glutamate 5-semialdehyde
Step 1 of 1: pyrroline-5-carboxylate reductase (EC 1.5.1.2). Genes: proC (RMCB_2601, A0A124DZU8)
  L-proline + NADP(+) = (S)-1-pyrroline-5-carboxylate + NADPH + 2 H(+) [RHEA:14109]
  L-proline + NAD(+) = (S)-1-pyrroline-5-carboxylate + NADH + 2 H(+) [RHEA:14105]

Not placed at a step:
Other members. Genes: RMCB_1202 (A0A100VW40)

Pathway: L-proline biosynthesis (amino-acid biosynthesis) in Mycolicibacterium brisbanense.
